11p11.2 copy number variation syndrome
Organism: Bos taurus. WikiPathways WP5348.
This pathway was inferred from Homo sapiens pathway WP5348.gpml (WP5348_r142466) with a 96.0% conversion rate.
Classified as: disease pathway; Potocki-Shaffer syndrome

The molecular pathways of genes located at the region 11p11.2. A deletion in 11p11.2 can cause the Potocki-Shaffer syndrome (MIM # 601224) which is characterised by malformations in the heart, kidney and urinary tract. The chromosomal location was taken from Kirov et al. 2014 and literature cited there (chr11:43940000-46020000, GRCh37).

How the pathway is wired (the order is not curated; it follows the arrows of the diagram):
1. TP53 stimulates CD82 (TP53 controls expression of CD82; PMID 9736732)
2. TP53 stimulates TP53I11
3. CD82 binds CD19
4. CD82 binds BOLA-DMA (PMID 9759843)
5. CD82 binds CD4
6. CD82 binds CD63 (PMID 9759843)
7. CD82 binds CD151
8. CD82 binds BOLA-DMB (PMID 9759843)
9. CD82 binds CD53
10. CD82 binds BOLA-DRA (PMID 9759843)
11. CD82 binds ITGB2
12. CD82 binds IGSF8 (PMID 12750295)
13. CD82 binds HBEGF
14. CD82 binds ITGA3 (PMID 8757325)
15. CD82 binds LGALS3BP
16. CD82 binds ITGA4 (PMID 8757325)
17. CD82 binds TIMP1
18. CD82 binds ITGA6 (PMID 8757325)
19. CD82 binds MS4A1
20. CD82 binds VANGL1
21. CD82 binds ITGB1 (PMID 8757325)
22. TP53I11 is converted to unknown function
23. PHF21A binds RESTB:BHC complex:PHF21A complex (PMID 16140033)
24. RESTB:BHC complex:PHF21A complex leads to [Histone modifications] (PMID 16140033)
25. C15H11orf96 leads to unknown function
26. ACCS binds L-vinylglycine (PMID 11470512)
27. EXT2 stimulates SDCBP (PMID 22660413)
28. EXT2 stimulates CD63 (PMID 22660413)
29. EXT2 stimulates Syndecan (PMID 22660413)
30. EXT2 stimulates NDST1 (PMID 18337501)
31. EXT2 binds EXT1:EXT2 complex (PMID 22660413)
32. ALX4 binds GLI3 (PMID 12455624)
33. ALX4 binds LEF1:ALX4 complex (PMID 11696550)
34. GLI3 inhibits SHH (PMID 12455624)
35. LEF1:ALX4 complex binds N-CAM promoter (PMID 11696550)
36. TSPAN18 leads to unknown function
37. PRDM11 leads to transcription regulation exact function unknown
38. SYT13 binds NRXN1
39. CHST1 stimulates B4GALT4 (PMID 9405439, 10642612, 17690104)
40. CHST1 stimulates B3GNT7 (PMID 9405439, 10642612, 17690104)
41. CHST1 stimulates CHST6 (PMID 9405439, 10642612, 17690104)
42. CRY2 inhibits CLOCK:ARNTL (BMAL1) complex (PMID 27864885)
43. CLOCK:ARNTL (BMAL1) complex leads to [Circadian regulation] (PMID 10531061)
44. MAPK8IP1 inhibits [MAPK signalling] (PMID 11562351)
45. MAPK8IP1 stimulates [MAPK signalling] (PMID 11562351)
46. C15H11orf94 (FREY1) binds SPPL2C
47. C15H11orf94 (FREY1) binds IZUMO1 (PMID 35960805)
48. PEX16 stimulates PEX3 (PMID 10704444)
49. PEX16 stimulates SLC25A17 (PMID 10704444)
50. LARGE2 binds B4GAT1 (PMID 19587235)
51. LARGE2 stimulates Alpha-Dystroglycan (PMID 15661757)
52. ALKBH3 needs Fe²⁺
53. (Keratan, 3'-phospho-5'-adenylyl sulfate) is converted to (adenosine 3',5'-bisphosphate, keratan 6'-sulfate) (catalysed by CHST1; PMID 9405439)
54. (an N1-methyladenosine in mRNA, O₂, 2-oxoglutarate) is converted to (formaldehyde, succinate, AMP residue, CO₂) (catalysed by ALKBH3; Rhea 49516; PMID 26863196)
55. EXT1:EXT2 complex needs Mg²⁺
56. GMP (out) is converted to GMP (in) [golgi apparatus] (catalysed by SLC35C1; PMID 27738779)
57. GDP-b-L-fucose (in) [golgi apparatus] is converted to GDP-b-L-fucose (out) (catalysed by SLC35C1; PMID 27738779)
58. O3-(poly[(1→4)-β-D-glucuronosyl-(1→4)-N-acetyl-α-D-glucosaminyl]-(1→4)-β-D-glucuronosyl- (1→3)-β-D-galactosyl-(1→3)-β-D-galactosyl-(1→4)-β-D-xylosyl)-L-serine residue is converted to O3-(N-acetyl-α-D-glucosaminyl-poly[(1→4)-β-D-glucuronosyl-(1→4)-N-acetyl-α-D-glucosaminyl]- (1→4)-β-D-glucuronosyl-(1→3)-β-D-galactosyl-(1→3)-β-D-galactosyl-(1→4)-β-D-xylosyl)-L-serine residue (catalysed by EXT1:EXT2 complex; Rhea 16213)
59. UDP-N-acetyl-alpha-D-glucosamine is converted to UDP (catalysed by EXT1:EXT2 complex; Rhea 16213)

Members (56): ITGB2, SHH, CLOCK, RESTB, CHST6, BOLA-DMB, PRDM11, GLI3, ITGA6, TIMP1, LEF1, IGSF8, SPPL2C, BOLA-DRA, BOLA-DMA, IZUMO1, NDST1, SLC35C1, CD4, CHST1, CD63, HBEGF, SYT13, CD53, CRY2, ALKBH3, CD19, ITGA4, TP53I11, VANGL1, C15H11orf96, MAPK8IP1, LGALS3BP, CD82, CD151, ACCS, B4GALT4, BMAL1, B4GAT1, SDCBP, MS4A1, TSPAN18, EXT2, PHF21A, B3GNT7, ITGB1, TP53, ITGA3, EXT1, ALX4, NRXN1, FREY1, PEX16, SLC25A17, PEX3, LARGE2

Compounds: Mg²⁺ (CHEBI:18420), O3-(poly[(1→4)-β-D-glucuronosyl-(1→4)-N-acetyl-α-D-glucosaminyl]-(1→4)-β-D-glucuronosyl- (1→3)-β-D-galactosyl-(1→3)-β-D-galactosyl-(1→4)-β-D-xylosyl)-L-serine residue (ChEBI 132415), adenosine 3',5'-bisphosphate (PubChem-compound 159296), keratan 6'-sulfate (ChEBI 18331), Alpha-Dystroglycan, Keratan (PubChem-compound 446715), an N1-methyladenosine in mRNA (ChEBI 74491), O₂ (CHEBI:15379), 2-oxoglutarate (ChEBI 16810), O3-(N-acetyl-α-D-glucosaminyl-poly[(1→4)-β-D-glucuronosyl-(1→4)-N-acetyl-α-D-glucosaminyl]- (1→4)-β-D-glucuronosyl-(1→3)-β-D-galactosyl-(1→3)-β-D-galactosyl-(1→4)-β-D-xylosyl)-L-serine residue (ChEBI 132416), formaldehyde (CHEBI:16842), Fe²⁺ (CHEBI:29033), L-vinylglycine (PubChem-compound 156126), succinate (CHEBI:30031), UDP (ChEBI 58223), AMP residue (ChEBI 74411), CO₂ (ChEBI 16526), UDP-N-acetyl-alpha-D-glucosamine (ChEBI 57705), 3'-phospho-5'-adenylyl sulfate (DrugBank DB02902), GDP-b-L-fucose (in) (CHEBI:57273), GMP (out) (CHEBI:58115), GDP-b-L-fucose (out) (CHEBI:57273), GMP (in) (CHEBI:58115)

Linked pathways: Circadian regulation; MAPK signalling; Histone modifications
Diagram labels: chr11:43,940,000; heparan synthesis and cartilage formation
Literature for components:
- ITGB2: PMID 10602019
- TIMP1: PMID 28030805
- CD4: PMID 7636191
- HBEGF: PMID 10749879
- CD53: PMID 9862348, 8816400
- CD19: PMID 25241761, 7636191, 9804823
- VANGL1: PMID 15205336
- LGALS3BP: PMID 20581239
- CD151: PMID 15492270
- MS4A1: PMID 8816400
References:
- Giurato G et al. (2018) Quantitative mapping of RNA-mediated nuclear estrogen receptor β interactome inhuman breast cancer cells. Sci Data. PMID 29509190
- Hammond C et al. (1998) The tetraspan protein CD82 is a resident of MHC class II compartments where it associates with HLA-DR, -DM, and -DO molecules. J Immunol. PMID 9759843
- Fei T et al. (2017) Genome-wide CRISPR screen identifies HNRNPL as a prostate cancer dependency regulating RNA splicing. Proc Natl Acad Sci U S A. PMID 28611215
- Brockington M et al. (2005) Localization and functional analysis of the LARGE family of glycosyltransferases: significance for muscular dystrophy. Hum Mol Genet. PMID 15661757
- Nichols TC et al. (1998) Gamma-glutamyl transpeptidase, an ecto-enzyme regulator of intracellular redox potential, is a component of TM4 signal transduction complexes. Eur J Immunol. PMID 9862348
- Dominissini D et al. (2016) The dynamic N(1)-methyladenosine methylome in eukaryotic messenger RNA. Nature. PMID 26863196
- Luck K et al. (2020) A reference map of the human binary protein interactome. Nature. PMID 32296183
- Fukuta M et al. (1997) Molecular cloning and characterization of human keratan sulfate Gal-6-sulfotransferase. J Biol Chem. PMID 9405439
- Bao X et al. (2009) Tumor suppressor function of laminin-binding alpha-dystroglycan requires a distinct beta3-N-acetylglucosaminyltransferase. Proc Natl Acad Sci U S A. PMID 19587235
- Cho NH et al. (2022) OpenCell: Endogenous tagging for the cartography of human cellular organization. Science. PMID 35271311
- Yang H et al. (2022) Molecular cloning, characterization, and functional analysis of the uncharacterized C11orf96 gene. BMC Vet Res. PMID 35538492
- Lee JH et al. (2004) KAI1 COOH-terminal interacting tetraspanin (KITENIN), a member of the tetraspanin family, interacts with KAI1, a tumor metastasis suppressor, and enhances metastasis of cancer. Cancer Res. PMID 15205336
- Nassa G et al. (2019) The RNA-mediated estrogen receptor α interactome of hormone-dependent human breast cancer cell nuclei. Sci Data. PMID 31527615
- Kumar R et al. (2017) The STUbL RNF4 regulates protein group SUMOylation by targeting the SUMO conjugation machinery. Nat Commun. PMID 29180619
- Mungall AJ et al. (2003) The DNA sequence and analysis of human chromosome 6. Nature. PMID 14574404
- Chen TC et al. (2014) Using an in situ proximity ligation assay to systematically profile endogenous protein-protein interactions in a pathway network. J Proteome Res. PMID 25241761
- Huttlin EL et al. (2021) Dual proteome-scale networks reveal cell-specific remodeling of the human interactome. Cell. PMID 33961781
- Jouannet S et al. (2016) TspanC8 tetraspanins differentially regulate the cleavage of ADAM10 substrates, Notch activation and ADAM10 membrane compartmentalization. Cell Mol Life Sci. PMID 26686862
- Stelzl U et al. (2005) A human protein-protein interaction network: a resource for annotating the proteome. Cell. PMID 16169070
- Shi P et al. (2020) SUMOylation of DDX39A Alters Binding and Export of Antiviral Transcripts to Control Innate Immunity. J Immunol. PMID 32393512
- Shibagaki N et al. (1999) Overexpression of CD82 on human T cells enhances LFA-1 / ICAM-1-mediated cell-cell adhesion: functional association between CD82 and LFA-1 in T cell activation. Eur J Immunol. PMID 10602019
- Santoso CS et al. (2020) Comprehensive mapping of the human cytokine gene regulatory network. Nucleic Acids Res. PMID 33179750
- Boras K et al. (2002) Alx4 binding to LEF-1 regulates N-CAM promoter activity. J Biol Chem. PMID 11696550
- Sokolina K et al. (2017) Systematic protein-protein interaction mapping for clinically relevant human GPCRs. Mol Syst Biol. PMID 28298427
- Zhang XA et al. (2003) EWI2/PGRL associates with the metastasis suppressor KAI1/CD82 and inhibits the migration of prostate cancer cells. Cancer Res. PMID 12750295
- Wang J et al. (2011) Toward an understanding of the protein interaction network of the human liver. Mol Syst Biol. PMID 21988832
- Yue Y et al. (2018) VIRMA mediates preferential m(6)A mRNA methylation in 3'UTR and near stop codon and associates with alternative polyadenylation. Cell Discov. PMID 29507755
- Mashimo T et al. (1998) The expression of the KAI1 gene, a tumor metastasis suppressor, is directly activated by p53. Proc Natl Acad Sci U S A. PMID 9736732
- Ravasi T et al. (2010) An atlas of combinatorial transcriptional regulation in mouse and man. Cell. PMID 20211142
- Kitayama K et al. (2007) Enzymes responsible for synthesis of corneal keratan sulfate glycosaminoglycans. J Biol Chem. PMID 17690104
- Baietti MF et al. (2012) Syndecan-syntenin-ALIX regulates the biogenesis of exosomes. Nat Cell Biol. PMID 22660413
- Fragoza R et al. (2019) Extensive disruption of protein interactions by genetic variants across the allele frequency spectrum in human populations. Nat Commun. PMID 31515488
- Imai T et al. (1995) Molecular analyses of the association of CD4 with two members of the transmembrane 4 superfamily, CD81 and CD82. J Immunol. PMID 7636191
- Niswander L (2002) Interplay between the molecular signals that control vertebrate limb development. Int J Dev Biol. PMID 12455624
- Mannion BA et al. (1996) Transmembrane-4 superfamily proteins CD81 (TAPA-1), CD82, CD63, and CD53 specifically associated with integrin alpha 4 beta 1 (CD49d/CD29). J Immunol. PMID 8757325
- Rolland T et al. (2014) A proteome-scale map of the human interactome network. Cell. PMID 25416956
- Horváth G et al. (1998) CD19 is linked to the integrin-associated tetraspans CD9, CD81, and CD82. J Biol Chem. PMID 9804823
- Wu SF et al. (2020) RIG-I regulates myeloid differentiation by promoting TRIM25-mediated ISGylation. Proc Natl Acad Sci U S A. PMID 32513696
- Förster-Fromme K et al. (2017) Functional expression of a human GDP-L-fucose transporter in Escherichia coli. Biotechnol Lett. PMID 27738779
- Ewing RM et al. (2007) Large-scale mapping of human protein-protein interactions by mass spectrometry. Mol Syst Biol. PMID 17353931
- Van Quickelberghe E et al. (2018) A protein-protein interaction map of the TNF-induced NF-κB signal transduction pathway. Sci Data. PMID 30561431
- Marcon E et al. (2014) Human-chromatin-related protein interactions identify a demethylase complex required for chromosome segregation. Cell Rep. PMID 24981860
- Li X et al. (2015) Proteomic analyses reveal distinct chromatin-associated and soluble transcription factor complexes. Mol Syst Biol. PMID 25609649
- Suter B et al. (2013) Development and application of a DNA microarray-based yeast two-hybrid system. Nucleic Acids Res. PMID 23275563
- Contreras W et al. (2022) C11orf94/Frey is a key regulator for male fertility by controlling Izumo1 complex assembly. Sci Adv. PMID 35960805
- Zhou B et al. (2004) The palmitoylation of metastasis suppressor KAI1/CD82 is important for its motility- and invasiveness-inhibitory activity. Cancer Res. PMID 15492270
- Huttlin EL et al. (2017) Architecture of the human interactome defines protein communities and disease networks. Nature. PMID 28514442
- Lühn K et al. (2001) The gene defective in leukocyte adhesion deficiency II encodes a putative GDP-fucose transporter. Nat Genet. PMID 11326279
- Zhang J et al. (2017) TIMP-1 and CD82, a promising combined evaluation marker for PDAC. Oncotarget. PMID 28030805
- Lee JH et al. (2010) Glycoprotein 90K, downregulated in advanced colorectal cancer tissues, interacts with CD9/CD82 and suppresses the Wnt/beta-catenin signal via ISGylation of beta-catenin. Gut. PMID 20581239
- Koch KA et al. (2001) The human cDNA for a homologue of the plant enzyme 1-aminocyclopropane-1-carboxylate synthase encodes a protein lacking that activity. Gene. PMID 11470512
- Presto J et al. (2008) Heparan sulfate biosynthesis enzymes EXT1 and EXT2 affect NDST1 expression and heparan sulfate sulfation. Proc Natl Acad Sci U S A. PMID 18337501
- Gupta GD et al. (2015) A Dynamic Protein Interaction Landscape of the Human Centrosome-Cilium Interface. Cell. PMID 26638075
- Vinayagam A et al. (2011) A directed protein interaction network for investigating intracellularsignal transduction. Sci Signal. PMID 21900206
- Shi YJ et al. (2005) Regulation of LSD1 histone demethylase activity by its associated factors. Mol Cell. PMID 16140033
- Wang P et al. (2019) Impaired plasma membrane localization of ubiquitin ligase complex underlies 3-M syndrome development. J Clin Invest. PMID 31343991
- Nakamura K et al. (2019) H4K20me0 recognition by BRCA1-BARD1 directs homologous recombination to sister chromatids. Nat Cell Biol. PMID 30804502
- Nakamura K et al. (2000) Importance of the major extracellular domain of CD9 and the epidermal growth factor (EGF)-like domain of heparin-binding EGF-like growth factor for up-regulation of binding and activity. J Biol Chem. PMID 10749879
- Sacksteder KA et al. (2000) PEX19 binds multiple peroxisomal membrane proteins, is predominantly cytoplasmic, and is required for peroxisome membrane synthesis. J Cell Biol. PMID 10704444
- Torii T et al. (2000) Sulfation of sialyl N-acetyllactosamine oligosaccharides and fetuin oligosaccharides by keratan sulfate Gal-6-sulfotransferase. Glycobiology. PMID 10642612
- Griffin EA Jr et al. (1999) Light-independent role of CRY1 and CRY2 in the mammalian circadian clock. Science. PMID 10531061
- Whitmarsh AJ et al. (2001) Requirement of the JIP1 scaffold protein for stress-induced JNK activation. Genes Dev. PMID 11562351
- Tamaki T et al. . PMID 28285135
- Ozturk N (2017) Phylogenetic and Functional Classification of the Photolyase/Cryptochrome Family. Photochem Photobiol. PMID 27864885
- Szöllósi J et al. . PMID 8816400